Gravitropism under normal or artificial gravity environments

Organism: Oryza barthii
Source: Plant Reactome R-OBA-9826798; GO: gravitropism (GO:0009630)

Inferred computationally, by protein orthology, from the curated rice pathway; names of forms and residue numbers follow that pathway's proteins.

Parent pathway: Responses to stimuli: abiotic stimuli and stresses
Child pathways:
- Regulation of seed germination and coleoptile growth under submergence and normal gravity environment
- Root gravitropism
- Shoot gravitropism: development, growth, and architecture of shoot in response to gravity

Participating genes (sub-pathways included) (133): OBART01G02620, OBART01G03910, OBART01G05380, OBART01G05890, OBART01G09260, OBART01G09690, OBART01G11910, OBART01G11950, OBART01G19820, OBART01G23700, OBART01G27810, OBART01G28870, OBART01G29190, OBART01G29990, OBART01G30620, OBART01G35770, OBART01G37800, OBART01G45730, OBART02G06150, OBART02G07780, OBART02G09090, OBART02G18870, OBART02G21850, OBART02G25890, OBART02G26070, OBART02G27750, OBART02G27760, OBART02G29140, OBART02G29360, OBART02G29470, OBART02G31280, OBART02G32300, OBART02G33690, OBART02G38100, OBART03G04230, OBART03G04630, OBART03G06050, OBART03G06470, OBART03G07110, OBART03G07370, OBART03G10970, OBART03G13140, OBART03G14760, OBART03G15470, OBART03G15820, OBART03G17360, OBART03G17850, OBART03G22570, OBART03G26350, OBART03G31290, OBART03G31750, OBART03G32690, OBART03G33230, OBART04G02210, OBART04G06880, OBART04G20850, OBART04G20990, OBART04G25460, OBART04G26440, OBART05G02090, OBART05G02690, OBART05G09790, OBART05G11780, OBART05G13390, OBART05G15370, OBART05G20030, OBART05G20560, OBART05G21370, OBART05G21590, OBART05G22490, OBART05G23470, OBART05G23810, OBART05G27050, OBART05G27250, OBART05G27750, OBART06G01010, OBART06G02000, OBART06G02540, OBART06G02830, OBART06G03580, OBART06G04010, OBART06G08250, OBART06G10080, OBART06G14610, OBART06G14990, OBART06G23570, OBART06G24290, OBART06G26670, OBART06G27990, OBART07G01880, OBART07G03450, OBART07G08590, OBART07G11410, OBART07G12850, OBART07G16620, OBART07G23650, OBART07G25530, OBART07G26160, OBART08G03790, OBART08G05090, OBART08G05320, OBART08G11760, OBART08G15380, OBART08G15630, OBART08G17370, OBART08G17760, OBART08G17900, OBART08G20010, OBART08G20830, OBART08G21390, OBART08G22780, OBART08G23720, OBART09G04460, OBART09G06020, OBART09G11560, OBART09G13480, OBART09G15620, OBART09G18410, OBART10G04600, OBART10G11180, OBART10G12200, OBART10G13610, OBART10G18570, OBART11G00260, OBART11G01380, OBART11G02590, OBART11G13740, OBART11G18330, OBART11G19180, OBART12G00680, OBART12G01300, OBART12G14850, OBART12G19190
Oryza sativa Japonica Group genes: CPK13, CPK5, RBOHE, RBOHF